Siroheme biosynthesis in Listeria monocytogenes EGD-e

Class: Porphyrin-containing compound metabolism. Proteins placed by automatic annotation (unreviewed entries).

Sub-pathway: sirohydrochlorin from precorrin-2
Step 1 of 1: precorrin-2 dehydrogenase (EC 1.3.1.76). Genes: lmo1141 (Q8Y7X8)
  precorrin-2 + NAD(+) = sirohydrochlorin + NADH + 2 H(+) [RHEA:15613]
